Organism: Homo sapiens

Components:
1. ANGPTL7 (Angiopoietin-related protein 7, UniProt O43827)
2. SHISAL1 (Protein shisa-like-1, UniProt Q3SXP7)
3. FBLN7 (Fibulin-7, UniProt Q53RD9)
4. TXNDC11 (Thioredoxin domain-containing protein 11, UniProt Q6PKC3)
5. CHST9 (Carbohydrate sulfotransferase 9, UniProt Q7L1S5)
6. LHFPL1 (LHFPL tetraspan subfamily member 1 protein, UniProt Q86WI0)
7. UHMK1 (Serine/threonine-protein kinase Kist, UniProt Q8TAS1)
8. EDEM2 (ER degradation-enhancing alpha-mannosidase-like protein 2, UniProt Q9BV94)

hu.MAP: huMAP3_09926.1
Evidence: machine learning method evidence used in automatic assertion (ECO:0008004)

Complex: Predicted complex ANGPTL7-CHST9-EDEM2-FBLN7 and others
Complex Portal accession: CPX-16040